(R)-pantothenate biosynthesis in Neomoorella glycerini

Class: Cofactor biosynthesis. Proteins placed by automatic annotation (unreviewed entries).

Sub-pathway: (R)-pantoate from 3-methyl-2-oxobutanoate
Step 1 of 2: 3-methyl-2-oxobutanoate hydroxymethyltransferase (EC 2.1.2.11). Genes: panB (MGLY_14720, A0A6I5ZQ42)
  (6R)-5,10-methylene-5,6,7,8-tetrahydrofolate + 3-methyl-2-oxobutanoate + H2O = 2-dehydropantoate + (6S)-5,6,7,8-tetrahydrofolate [RHEA:11824]
Step 2 of 2: 2-dehydropantoate 2-reductase (EC 1.1.1.169). Genes: MGLY_07070 (A0A6I5ZP38)
  (R)-pantoate + NADP(+) = 2-dehydropantoate + NADPH + H(+) [RHEA:16233]

Sub-pathway: beta-alanine from L-aspartate
Step 1 of 1: aspartate 1-decarboxylase (EC 4.1.1.11). Genes: panD (MGLY_14960, A0A6I5ZQT3)
  L-aspartate + H(+) = beta-alanine + CO2 [RHEA:19497]

Sub-pathway: (R)-pantothenate from (R)-pantoate and beta-alanine
Step 1 of 1: pantoate--beta-alanine ligase (AMP-forming) (EC 6.3.2.1). Genes: panC (MGLY_14950, A0A6I5ZRE2)
  (R)-pantoate + beta-alanine + ATP = (R)-pantothenate + AMP + diphosphate + H(+) [RHEA:10912]
